Organism: Manihot esculenta
Source: MapMan bin assignment (MapMan store resource 540)

Acyl-CoA:diacylglycerol acyltransferase activities (6):
LOC110603913, LOC110611102, LOC110611767, LOC110612058, LOC110613745, LOC110629253

Phospholipid:diacylglycerol acyltransferase activities (5):
- LOC110626552 (putative phospholipid:diacylglycerol acyltransferase 2)
- LOC110613532 (phospholipid:diacylglycerol acyltransferase 1)
- LOC110626764 (phospholipid:diacylglycerol acyltransferase 1)
- LOC110613312 (putative phospholipid:diacylglycerol acyltransferase 2)
- LOC110612221 (phospholipid:diacylglycerol acyltransferase 1)

MapMan bin: Lipid metabolism > glycerolipid metabolism > triacylglycerol biosynthesis
Identifier: 5.2.3
Parent bin: Lipid metabolism > glycerolipid metabolism
Child terms with annotated genes: Lipid metabolism > glycerolipid metabolism > triacylglycerol biosynthesis > acyl-CoA:diacylglycerol acyltransferase activities (6); Lipid metabolism > glycerolipid metabolism > triacylglycerol biosynthesis > phospholipid:diacylglycerol acyltransferase activities (5)
